One subsystem of AGORA2 Proteus vulgaris KCTC 2579, a genome-scale metabolic model of Proteus vulgaris KCTC 2579, version 2.01: 13 reactions and 9 genes.
Reactions are grouped by the subsystem they have in other AGORA2 strains.

- D-Erythrose 4-phosphate + H2O + NAD+ ⇌ 4-Phospho-D-erythronate + 2 H+ + NADH in the cytoplasm. Erythrose 4-phosphate dehydrogenase (EC 1.2.1.72), encoded by Proteus_vulgaris_KCTC_2579__.RAST.CDS.524 or Proteus_vulgaris_KCTC_2579__.RAST.CDS.2293.
- 4-Phospho-D-erythronate + NAD+ ⇌ H+ + NADH + 2-Oxo-3-hydroxy-4-phosphobutanoate in the cytoplasm. Erythronate 4-phosphate (4per) dehydrogenase (EC 1.1.1.290), encoded by Proteus_vulgaris_KCTC_2579__.RAST.CDS.129.
- L-glutamate + 2-Oxo-3-hydroxy-4-phosphobutanoate ⇌ 2-Oxoglutarate + O-Phospho-4-hydroxy-L-threonine in the cytoplasm. O-Phospho-4-hydroxy-L-threonine:2-oxoglutarate aminotransferase (EC 2.6.1.52), encoded by Proteus_vulgaris_KCTC_2579__.RAST.CDS.1341.
- H2O + O-Phospho-4-hydroxy-L-threonine → 4-Hydroxy-L-threonine + phosphate in the cytoplasm. 4-Hydroxy-L-threonine synthase (EC 4.2.3.1), encoded by Proteus_vulgaris_KCTC_2579__.RAST.CDS.2063.
- NAD+ + O-Phospho-4-hydroxy-L-threonine ⇌ 2-Amino-3-oxo-4-phosphonooxybutyrate + H+ + NADH in the cytoplasm. NAD-dependent threonine 4-phosphate dehydrogenase (EC 1.1.1.262), encoded by Proteus_vulgaris_KCTC_2579__.RAST.CDS.2417.
- 3-Amino-2-oxopropyl phosphate + 1-deoxy-D-xylulose 5-phosphate → 2 H2O + H+ + Pyridoxine 5-phosphate + phosphate in the cytoplasm. pyridoxine 5-phosphate synthase (EC 2.6.99.2), encoded by Proteus_vulgaris_KCTC_2579__.RAST.CDS.1540.
- O2 + Pyridoxine 5-phosphate → Hydrogen peroxide + Pyridoxal 5-phosphate in the cytoplasm. Pyridoxine 5-Phosphate Oxidase (EC 1.4.3.5), encoded by Proteus_vulgaris_KCTC_2579__.RAST.CDS.928.
- NAD+ + Pyridoxine 5-phosphate → H+ + NADH + Pyridoxal 5-phosphate in the cytoplasm. pyridoxine 5-phosphate oxidase (anaerboic (EC 1.4.3.5), no gene assigned.
- Glyceraldehyde 3-phosphate + L-glutamine + D-ribulose 5-phosphate(2-) → L-glutamate + 3 H2O + H+ + phosphate + Pyridoxal 5-phosphate in the cytoplasm. Pyridoxine biosynthesis glutamine amidotransferase (EC 2.4.2.-), no gene assigned.
- ATP + Pyridoxamine → ADP + H+ + Pyridoxamine 5-phosphate in the cytoplasm. Pyridoxamine Kinase (EC 2.7.1.35), encoded by Proteus_vulgaris_KCTC_2579__.RAST.CDS.926.
- H2O + O2 + Pyridoxamine 5-phosphate → Hydrogen peroxide + Ammonium + Pyridoxal 5-phosphate in the cytoplasm. Pyridoxamine 5-Phosphate Oxidase (EC 1.4.3.5), encoded by Proteus_vulgaris_KCTC_2579__.RAST.CDS.928.
- ATP + Pyridoxal → ADP + H+ + Pyridoxal 5-phosphate in the cytoplasm. Pyridoxal Kinase (EC 2.7.1.35), encoded by Proteus_vulgaris_KCTC_2579__.RAST.CDS.926.
- ATP + Pyridoxine → ADP + H+ + Pyridoxine 5-phosphate in the cytoplasm. Pyridoxine Kinase (EC 2.7.1.35), encoded by Proteus_vulgaris_KCTC_2579__.RAST.CDS.926.

Subsystem: Vitamin B6 metabolism